KBase model GCF_000328665.1: genome-scale metabolic model of Methanomethylovorans hollandica DSM 15978

The model has 703 reactions, 749 metabolites and 365 genes. Metabolites by compartment: cytosol 717, extracellular space 32.
The model file names no subsystems; reactions are grouped by the subsystem or pathway that their identifiers have in BiGG, VMH, KEGG or MetaCyc, so a group may be only a fragment of its pathway.

Subsystems (reactions, genes):
- Reactions with no subsystem: 157, 75
- Exchange and demand reactions: 34, 0
- Purine metabolism: 30, 23
- Porphyrin and chlorophyll metabolism: 29, 18
- Pyrimidine metabolism: 27, 19
- Glycerophospholipid metabolism: 24, 4
- Phenylalanine, tyrosine and tryptophan biosynthesis: 18, 15
- Lipopolysaccharide biosynthesis: 18, 0
- Arginine and proline metabolism: 16, 12
- Transport: 16, 14
- Glycine, serine and threonine metabolism: 14, 13
- Glycolysis / Gluconeogenesis: 14, 13
- Cysteine and methionine metabolism: 13, 15
- Fatty acid biosynthesis: 13, 5
- Histidine metabolism: 11, 10
- Ubiquinone and other terpenoid-quinone biosynthesis: 11, 4
- Pantothenate and CoA biosynthesis: 10, 7
- Terpenoid backbone biosynthesis: 10, 4
- Alanine, aspartate and glutamate metabolism: 10, 13
- Folate biosynthesis: 10, 3
- Methane metabolism: 10, 20
- Lipopolysaccharide Biosynthesis / Recycling: 10, 0
- Riboflavin metabolism: 9, 4
- Nicotinate and nicotinamide metabolism: 9, 8
- Valine, leucine and isoleucine biosynthesis: 9, 11
- Amino sugar and nucleotide sugar metabolism: 8, 5
- Inorganic Ion Transport and Metabolism: 7, 12
- Thiamine metabolism: 6, 4
- One carbon pool by folate: 6, 3
- Streptomycin biosynthesis: 6, 4
- Citrate cycle (TCA cycle): 6, 4
- Transport, Inner Membrane: 6, 3
- Fructose and mannose metabolism: 5, 6
- Glyoxylate and dicarboxylate metabolism: 5, 5
- Lysine biosynthesis: 5, 1
- Peptidoglycan biosynthesis: 5, 1
- Pyruvate metabolism: 4, 4
- Pentose phosphate pathway: 4, 4
- Cofactor and Prosthetic Group Biosynthesis: 4, 6
- Glycerolipid metabolism: 3, 3
- Inositol phosphate metabolism: 3, 2
- Fatty Acid Degradation: 3, 1
- Valine, leucine and isoleucine degradation: 3, 1
- Galactose metabolism: 3, 5
- Propanoate metabolism: 3, 1
- beta-Alanine metabolism: 3, 1
- D-Glutamine and D-glutamate metabolism: 3, 0
- Nitrogen metabolism: 3, 0
- Phenylalanine metabolism: 2, 2
- Transport, extracellular: 2, 2
- Oxidative Phosphorylation: 2, 1
- Transport, Vacuolar: 2, 2
- Aminobenzoate degradation: 2, 2
- superpathway of chorismate metabolism: 2, 1
- Carbon fixation in photosynthetic organisms: 2, 1
- Glutathione metabolism: 2, 3
- adenosylcobalamin biosynthesis II (aerobic): 2, 1
- Vitamin B6 metabolism: 2, 3
- long-chain fatty acid activation: 2, 2
- Lipid A-core biosynthesis (E. coli K-12): 2, 0
- Caffeine metabolism: 2, 0
- D-Alanine metabolism: 2, 0
- Cell Envelope Biosynthesis: 2, 0
- Cysteine Metabolism: 1, 1
- Purine and Pyrimidine Biosynthesis: 1, 2
- Peptidoglycan Metabolism: 1, 1
- Synthesis and degradation of ketone bodies: 1, 1
- Pentose and glucuronate interconversions: 1, 1
- Lysine degradation: 1, 0
- Oxidoreduction of electron transfer metabolites: 1, 8
- Starch and sucrose metabolism: 1, 3
- rubber biosynthesis: 1, 1
- Butanoate metabolism: 1, 2
- aerobic respiration I (cytochrome c): 1, 1
- Benzoate degradation: 1, 1
- Fatty acid elongation: 1, 1
- Central Metabolism: 1, 2
- Channel-type facilitator: 1, 3
- Styrene degradation: 1, 1
- Nucleotide Metabolism: 1, 1
- arsenic detoxification (mammals): 1, 1
- superpathway of histidine, purine, and pyrimidine biosynthesis: 1, 2
- Transport, Outer Membrane Porin: 1, 2
- Tryptophan metabolism: 1, 1
- Fatty acid activation: 1, 2
- Chloroalkane and chloroalkene degradation: 1, 0
- Toluene degradation: 1, 0
- L-lysine biosynthesis I: 1, 0
- Teichoic acid biosynthesis: 1, 0
- superpathway of (Kdo)2-lipid A biosynthesis: 1, 0
- Threonine and Lysine Metabolism: 1, 0
- superpathway of phospholipid biosynthesis I (bacteria): 1, 0
- Sulfur metabolism: 1, 0
- L-isoleucine degradation I: 1, 0
- Fatty acid synthesis: 1, 0
- Fatty Acid Metabolism: 1, 0
- L-leucine degradation I: 1, 0
- Citric Acid Cycle: 1, 0
- Valine, leucine, and isoleucine metabolism: 1, 0
- heptadecane biosynthesis: 1, 0

Biomass reaction GramNegativeBiomass auto biomass: 35.5403 H2O + 40.1102 ATP + 0.00309647 NAD + 0.00309647 NADP + 0.00309647 CoA + 0.00309647 FAD + 0.00309647 Pyridoxal phosphate + 0.00309647 S-Adenosyl-L-methionine + 0.219088 L-Glutamate + 0.00309647 Heme + 0.00309647 Mn2+ + 0.50987 Glycine + 0.00309647 Zn2+ + 0.427934 L-Alanine + 0.135407 GTP + 0.285438 L-Lysine + 0.200831 L-Aspartate + 0.00309647 GSH + 0.00309647 Sulfate + 0.246697 L-Arginine + 0.0841036 CTP + 0.219088 L-Glutamine + 0.179456 L-Serine + 0.00309647 TPP + 0.00309647 Cu2+ + 0.127801 L-Methionine + 0.0908319 UTP + 0.00309647 Ca2+ + 0.0472019 L-Tryptophan + 0.154519 L-Phenylalanine + 0.120677 L-Tyrosine + 0.0761465 L-Cysteine + 0.00309647 Tetrahydrofolate + 0.00309647 Cl- + 0.375389 L-Leucine + 0.0186176 dATP + 0.00309647 Putrescine + 0.0792636 L-Histidine + 0.184355 L-Proline + 0.200831 L-Asparagine + 0.00309647 Co2+ + 0.352233 L-Valine + 0.211073 L-Threonine + 0.00309647 Calomide + 0.00309647 10-Formyltetrahydrofolate + 0.00309647 K+ + 0.00309647 Riboflavin + 0.0134264 dGTP + 0.00309647 Mg + 0.00309647 Spermidine + 0.241799 L-Isoleucine + 0.00309647 5-Methyltetrahydrofolate + 0.0134264 dCTP + 0.0186176 TTP + 0.00309647 Siroheme + 0.0250106 Bactoprenyl diphosphate + 0.00309647 Fe2+ + 0.00309647 fe3 + 0.00309647 ACP + 0.00309647 2-Demethylmenaquinone 8 + 0.0250106 core oligosaccharide lipid A + 0.00309647 Menaquinone 8 + 0.010648 phosphatidylethanolamine dioctadecanoyl + 0.010648 Phosphatidylglycerol dioctadecanoyl + 0.00309647 Ubiquinone-8 + 0.0250106 Peptidoglycan polymer (n subunits) + 0.010648 Diisoheptadecanoylphosphatidylethanolamine + 0.010648 Dianteisoheptadecanoylphosphatidylethanolamine + 0.010648 Diisoheptadecanoylphosphatidylglycerol + 0.010648 Dianteisoheptadecanoylphosphatidylglycerol + 0.010648 Stearoylcardiolipin (B. subtilis) + 0.010648 Isoheptadecanoylcardiolipin (B. subtilis) + 0.010648 Anteisoheptadecanoylcardiolipin (B. subtilis) + Protein biosynthesis + DNA replication + RNA transcription => 40 ADP + 39.9969 Phosphate + 0.484606 PPi + 40 H+ + 0.00309647 Dimethylbenzimidazole + 0.00309647 Cobinamide + Biomass + 0.00309647 apo-ACP + 0.0250106 Peptidoglycan polymer (n-1 subunits)